Tetrahydrofolate interconversion in Peptoclostridium litorale DSM 5388

Class: One-carbon metabolism. Proteins placed by automatic annotation (unreviewed entries).

Member: glycine hydroxymethyltransferase (EC 2.1.2.1). Genes: glyA (CLIT_10c00900, A0A069REZ0)
  (6R)-5,10-methylene-5,6,7,8-tetrahydrofolate + glycine + H2O = (6S)-5,6,7,8-tetrahydrofolate + L-serine [RHEA:15481]
Member: glycine hydroxymethyltransferase (EC 2.1.2.1); D-alanine 2-hydroxymethyltransferase (EC 2.1.2.7). Genes: glyA2 (CLIT_23c04920, A0A069RAZ0)
  (6R)-5,10-methylene-5,6,7,8-tetrahydrofolate + glycine + H2O = (6S)-5,6,7,8-tetrahydrofolate + L-serine [RHEA:15481]
  (6R)-5,10-methylene-5,6,7,8-tetrahydrofolate + D-alanine + H2O = 2-methylserine + (6S)-5,6,7,8-tetrahydrofolate [RHEA:10064]
Member: methylenetetrahydrofolate reductase (NADH) (EC 1.5.1.54); methylenetetrahydrofolate reductase [NAD(P)H] (EC 1.5.1.20). Genes: metF (CLIT_2c03490, A0A069RIX0)
  (6S)-5-methyl-5,6,7,8-tetrahydrofolate + NAD(+) = (6R)-5,10-methylene-5,6,7,8-tetrahydrofolate + NADH + H(+) [RHEA:19821]
Member: formate--tetrahydrofolate ligase (EC 6.3.4.3). Genes: fhs (CLIT_20c00590, A0A069RBG5)
  (6S)-5,6,7,8-tetrahydrofolate + formate + ATP = (6R)-10-formyltetrahydrofolate + ADP + phosphate [RHEA:20221]
Member: methenyltetrahydrofolate cyclohydrolase (EC 3.5.4.9); methylenetetrahydrofolate dehydrogenase (NADP(+)) (EC 1.5.1.5). Genes: folD (CLIT_20c00580, A0A069RCA0)
  (6R)-5,10-methenyltetrahydrofolate + H2O = (6R)-10-formyltetrahydrofolate + H(+) [RHEA:23700]
  (6R)-5,10-methylene-5,6,7,8-tetrahydrofolate + NADP(+) = (6R)-5,10-methenyltetrahydrofolate + NADPH [RHEA:22812]
